O-Antigen nucleotide sugar biosynthesis - Tenacibaculum mesophilum
KEGG pathway tmp00541
Organism: Tenacibaculum mesophilum (Prokaryotes > Bacteria > Bacteroidota > Tenacibaculum)
Genes are placed on KEGG's reference pathway by orthology. The organism may not use every step.
Class: Metabolism > Glycan biosynthesis and metabolism

UDP-ManNAc3NAcA biosynthesis, UDP-GlcNAc => UDP-ManNAc3NAcA (module M01035, complete in this genome)
Step 1: UDP-N-acetyl-alpha-D-glucosamine => UDP-N-acetyl-2-amino-2-deoxy-D-glucuronate. UDP-N-acetyl-alpha-D-glucosamine + 2 NAD+ + H2O <=> UDP-N-acetyl-2-amino-2-deoxy-D-glucuronate + 2 NADH + 2 H+ (R00421, EC 1.1.1.136). Catalysed by UDP-N-acetyl-D-glucosamine/UDP-N-acetyl-D-galactosamine dehydrogenase: F9Y86_04695.
Step 2: UDP-N-acetyl-2-amino-2-deoxy-D-glucuronate => UDP-2-acetamido-2-deoxy-alpha-D-ribo-hex-3-uluronate. UDP-N-acetyl-2-amino-2-deoxy-D-glucuronate + NAD+ <=> UDP-2-acetamido-2-deoxy-alpha-D-ribo-hex-3-uluronate + NADH + H+ (R10140, EC 1.1.1.335). Catalysed by UDP-N-acetyl-2-amino-2-deoxyglucuronate dehydrogenase: F9Y86_04690.
Step 3: UDP-2-acetamido-2-deoxy-alpha-D-ribo-hex-3-uluronate => UDP-2-acetamido-3-amino-2,3-dideoxy-alpha-D-glucuronate. UDP-2-acetamido-2-deoxy-alpha-D-ribo-hex-3-uluronate + L-Glutamate <=> UDP-2-acetamido-3-amino-2,3-dideoxy-alpha-D-glucuronate + 2-Oxoglutarate (R10141, EC 2.6.1.98). Catalysed by UDP-2-acetamido-2-deoxy-ribo-hexuluronate aminotransferase: F9Y86_04680, F9Y86_05610.
Step 4: UDP-2-acetamido-3-amino-2,3-dideoxy-alpha-D-glucuronate => UDP-2,3-diacetamido-2,3-dideoxy-alpha-D-glucuronate. Acetyl-CoA + UDP-2-acetamido-3-amino-2,3-dideoxy-alpha-D-glucuronate <=> CoA + UDP-2,3-diacetamido-2,3-dideoxy-alpha-D-glucuronate (R10100, EC 2.3.1.201). Catalysed by UDP-2-acetamido-3-amino-2,3-dideoxy-glucuronate N-acetyltransferase: F9Y86_04685, F9Y86_08560.
Step 5: UDP-2,3-diacetamido-2,3-dideoxy-alpha-D-glucuronate <=> UDP-2,3-diacetamido-2,3-dideoxy-alpha-D-mannuronate (R09600, EC 5.1.3.23). Catalysed by UDP-GlcNAc3NAcA epimerase: F9Y86_02255, F9Y86_04655.

CMP-KDO biosynthesis, ribulose-5P => CMP-KDO (module M00063, complete in this genome)
Step 1: D-Ribulose 5-phosphate <=> D-Arabinose 5-phosphate. D-Arabinose 5-phosphate <=> D-Ribulose 5-phosphate (R01530, EC 5.3.1.13). Catalysed by arabinose-5-phosphate isomerase: F9Y86_00075, F9Y86_15200.
Step 2: D-Arabinose 5-phosphate => 3-Deoxy-D-manno-octulosonate 8-phosphate. 3-Deoxy-D-manno-octulosonate 8-phosphate + Orthophosphate <=> Phosphoenolpyruvate + D-Arabinose 5-phosphate + H2O (R03254, EC 2.5.1.55). Catalysed by 2-dehydro-3-deoxyphosphooctonate aldolase (KDO 8-P synthase): kdsA (F9Y86_11845).
Step 3: 3-Deoxy-D-manno-octulosonate 8-phosphate => 3-Deoxy-D-manno-octulosonate. 3-Deoxy-D-manno-octulosonate 8-phosphate + H2O <=> 3-Deoxy-D-manno-octulosonate + Orthophosphate (R03350, EC 3.1.3.45). Catalysed by 3-deoxy-D-manno-octulosonate 8-phosphate phosphatase (KDO 8-P phosphatase): F9Y86_13030.
Step 4: 3-Deoxy-D-manno-octulosonate => CMP-3-deoxy-D-manno-octulosonate. CTP + 3-Deoxy-D-manno-octulosonate <=> Diphosphate + CMP-3-deoxy-D-manno-octulosonate (R03351, EC 2.7.7.38). Catalysed by 3-deoxy-manno-octulosonate cytidylyltransferase (CMP-KDO synthetase): kdsB (F9Y86_13555).

dTDP-L-Rha biosynthesis, Glc-1P => dTDP-L-Rha (module M00793, complete in this genome)
Step 1: D-Glucose 1-phosphate => dTDP-glucose. dTTP + D-Glucose 1-phosphate <=> Diphosphate + dTDP-glucose (R02328, EC 2.7.7.24). Catalysed by glucose-1-phosphate thymidylyltransferase: rfbA (F9Y86_04635), F9Y86_07820.
Step 2: dTDP-glucose => dTDP-4-oxo-6-deoxy-D-glucose. dTDP-glucose <=> dTDP-4-oxo-6-deoxy-D-glucose + H2O (R06513, EC 4.2.1.46). Catalysed by dTDP-glucose 4,6-dehydratase: rfbB (F9Y86_04625).
Step 3: dTDP-4-oxo-6-deoxy-D-glucose <=> dTDP-4-dehydro-beta-L-rhamnose (R06514, EC 5.1.3.13). Catalysed by dTDP-4-dehydrorhamnose 3,5-epimerase: rfbC (F9Y86_04630).
Step 4: dTDP-4-dehydro-beta-L-rhamnose => dTDP-L-rhamnose. dTDP-L-rhamnose + NADP+ <=> dTDP-4-dehydro-beta-L-rhamnose + NADPH + H+ (R02777, EC 1.1.1.133). Catalysed by dTDP-4-dehydrorhamnose reductase: F9Y86_03985.

Further reactions
UDP-glucose => UDP-glucuronate. UDP-glucose + H2O + 2 NAD+ <=> UDP-glucuronate + 2 NADH + 2 H+ (R00286, EC 1.1.1.22). Catalysed by UDPglucose 6-dehydrogenase: F9Y86_04725.
UDP-N-acetyl-D-galactosamine => UDP-N-acetyl-D-galactosaminuronic acid. UDP-N-acetyl-D-galactosamine + 2 NAD+ + H2O <=> UDP-N-acetyl-D-galactosaminuronic acid + 2 NADH + 2 H+ (R06894, EC 1.1.1.-). Catalysed by UDP-N-acetyl-D-glucosamine/UDP-N-acetyl-D-galactosamine dehydrogenase: F9Y86_04695.
D-Mannose 1-phosphate <=> GDP-mannose. GTP + D-Mannose 1-phosphate <=> Diphosphate + GDP-mannose (R00885, EC 2.7.7.13). Catalysed by mannose-1-phosphate guanylyltransferase: F9Y86_02595.

Compounds on the reference map, across all species
UDP-glucose; UDP-N-acetyl-alpha-D-glucosamine; GDP-mannose; D-Glucose 1-phosphate; CMP-N-acetylneuraminate; UDP-glucuronate; D-Ribulose 5-phosphate; UDP-N-acetyl-D-galactosamine; N-Acetylneuraminate; D-Mannose 6-phosphate; GDP-L-fucose; CDP-glucose; D-Mannose 1-phosphate; N-Acetyl-D-mannosamine; dTDP-4-dehydro-beta-L-rhamnose; dTDP-glucose; Ferricytochrome b5; Ferrocytochrome b5; D-Arabinose 5-phosphate; UDP-N-acetyl-D-mannosamine; 3-Deoxy-D-manno-octulosonate; CDP-4-dehydro-6-deoxy-D-glucose; GDP-4-dehydro-6-deoxy-D-mannose; CDP-abequose; UDP-L-rhamnose; UDP-L-iduronate; GDP-6-deoxy-D-talose; GDP-6-deoxy-D-mannose; dTDP-6-deoxy-beta-L-talose; dTDP-L-rhamnose; N-Glycoloyl-neuraminate; CDP-3,6-dideoxy-D-glucose; CDP-3,6-dideoxy-D-mannose; CMP-N-glycoloylneuraminate; UDP-4-dehydro-6-deoxy-D-glucose; CMP-3-deoxy-D-manno-octulosonate; N-Acetyl-D-mannosamine 6-phosphate; dTDP-4-amino-4,6-dideoxy-D-glucose; CDP-4-dehydro-3,6-dideoxy-D-glucose; dTDP-4-amino-4,6-dideoxy-D-galactose; 3-Deoxy-D-manno-octulosonate 8-phosphate; N-Acetyl-alpha-D-glucosamine 1-phosphate; UDP-N-acetyl-2-amino-2-deoxy-D-glucuronate; UDP-2-acetamido-4-dehydro-2,6-dideoxyglucose; UDP-2-acetamido-4-amino-2,4,6-trideoxy-alpha-D-glucose; Sedoheptulose 7-phosphate; dTDP-4-acetamido-4,6-dideoxy-D-glucose; UDP-N-acetyl-D-mannosaminouronate; N-Acetylneuraminate 9-phosphate; ADP-D-glycero-beta-D-manno-heptose; ADP-L-glycero-beta-D-manno-heptose; dTDP-D-fucose; D-glycero-beta-D-manno-Heptose 7-phosphate; D-glycero-beta-D-manno-Heptose 1-phosphate; D-glycero-beta-D-manno-Heptose 1,7-bisphosphate; dTDP-4-oxo-6-deoxy-D-glucose; dTDP-3-oxo-6-deoxy-D-glucose; dTDP-3-amino-3,6-dideoxy-D-glucose; UDP-N-acetyl-D-galactosaminuronic acid; UDP-L-Ara4N; UDP-L-Ara4FN; UDP-L-Ara4O; Undecaprenyl phosphate alpha-L-Ara4FN; Undecaprenyl phosphate alpha-L-Ara4N; CDP-4-dehydro-3,6-dideoxy-D-glucose epimer; CDP-ascarylose; UDP-4-keto-rhamnose; UDP-2,3-diacetamido-2,3-dideoxy-alpha-D-glucuronate; UDP-2,3-diacetamido-2,3-dideoxy-alpha-D-mannuronate; UDP-2-acetamido-2,6-dideoxy-beta-L-arabino-hexos-4-ulose; D-glycero-alpha-D-manno-Heptose 7-phosphate; D-glycero-alpha-D-manno-Heptose 1,7-bisphosphate; D-glycero-alpha-D-manno-Heptose 1-phosphate; GDP-D-glycero-alpha-D-manno-heptose; dTDP-3-amino-3,6-dideoxy-alpha-D-galactopyranose; dTDP-3-dehydro-6-deoxy-alpha-D-galactopyranose; UDP-4-amino-4,6-dideoxy-N-acetyl-beta-L-altrosamine; UDP-2,4-bis(acetamido)-2,4,6-trideoxy-beta-L-altropyranose; 2,4-Bis(acetamido)-2,4,6-trideoxy-beta-L-altropyranose; Pseudaminic acid; CMP-pseudaminic acid; dTDP-3-acetamido-3,6-dideoxy-alpha-D-galactopyranose; UDP-N,N'-diacetylbacillosamine; UDP-2-acetamido-3-amino-2,3-dideoxy-alpha-D-glucuronate; UDP-2-acetamido-2-deoxy-alpha-D-ribo-hex-3-uluronate; dTDP-4-acetamido-4,6-dideoxy-alpha-D-galactose; N,N'-Diacetyllegionaminate; CMP-N,N'-diacetyllegionaminate; 2,4-Diacetamido-2,4,6-trideoxy-D-mannopyranose; GDP-4-dehydro-3,6-dideoxy-alpha-D-mannose; GDP-beta-L-colitose; GDP-4-amino-4,6-dideoxy-alpha-D-mannose; GDP-4-acetamido-4,6-dideoxy-alpha-D-mannose; dTDP-alpha-D-fucofuranose; UDP-2-acetamido-2,6-dideoxy-beta-L-talose; UDP-2-acetamido-2,6-dideoxy-beta-L-lyxo-4-hexulose; UDP-N-acetyl-beta-L-fucosamine; 3-Deoxy-D-glycero-D-galacto-non-2-ulopyranosonate; 3-Deoxy-D-glycero-D-galacto-non-2-ulopyranosonate 9-phosphate; CMP-3-deoxy-D-glycero-D-galacto-non-2-ulopyranosonate; UDP-2-acetamido-2-deoxy-alpha-D-galacturonamide; UDP-2,3-dideoxy-2-acetamido-3-acetamidino-alpha-D-mannuronic acid; UDP-2-acetamido-4-(D-alanylamino)-2,4,6-trideoxy-alpha-D-glucopyranose; UDP-2-acetamido-4-(D-alanylamino)-2,4,6-trideoxy-alpha-D-mannopyranose; 2-Acetamido-4-(D-alanylamino)-2,4,6-trideoxy-D-mannopyranose; 5-N-Acetyl-7-N-(D-alanyl)-legionaminic acid; CMP-5-N-acetyl-7-N-(D-alanyl)-legionaminic acid; UDP-2,4-diacetamido-2,4,6-trideoxy-beta-L-idose; UDP-2,4-diacetamido-2,4,6-trideoxy-beta-L-gulose; 2,4-Diacetamido-2,4,6-trideoxy-beta-L-gulose; 5,7-Diacetamido-3,5,7,9-tetradeoxy-L-glycero-D-galacto-non-2-ulosonic acid; CMP-5,7-diacetamido-3,5,7,9-tetradeoxy-L-glycero-D-galacto-non-2-ulosonic acid; dTDP-3-acetamido-3,6-dideoxy-alpha-D-glucose; UDP-2-acetamido-2,6-dideoxy-alpha-D-galactose; UDP-2-acetamido-2,6-dideoxy-alpha-D-glucose; UDP-2,6-dideoxy-2-acetamidino-beta-L-galactose; UDP-4-amino-4,6-dideoxy-N-acetyl-beta-L-idosamine; GDP-N-formyl-alpha-D-perosamine; UDP-2-acetamido-4-amino-2,4,6-trideoxy-D-galactose; UDP-2-acetamido-2-deoxy-L-altruronic acid; UDP-N-acetyl-alpha-D-xylosamine; UDP-yelosamine

Modules complete in this genome
CMP-KDO biosynthesis, ribulose-5P => CMP-KDO (M00063)
dTDP-L-Rha biosynthesis, Glc-1P => dTDP-L-Rha (M00793)
UDP-ManNAc3NAcA biosynthesis, UDP-GlcNAc => UDP-ManNAc3NAcA (M01035)

Related pathways
Pentose phosphate pathway; Fructose and mannose metabolism; Amino sugar and nucleotide sugar metabolism; Lipopolysaccharide biosynthesis
